One subsystem of Pfuscoglaucum (Penicillium-GEMs), a genome-scale metabolic model of Penicillium fuscoglaucum: 14 reactions and 22 genes.
The model file names no subsystems; reactions are grouped by the subsystem or pathway that their identifiers have in BiGG, VMH, KEGG or MetaCyc, so a group may be only a fragment of its pathway.

1. no name DGTPTRIPHYDRO-ENZRXN
   dGTP + H2O → PPPi + H+ + 2'-deoxyguanosine  (CCO-CYTOSOL)
   Genes: PfusFM041S003-2g01000

2. no name ADENYLATECYC-ENZRXN
   ATP ⇌ diphosphate + cyclic-AMP  (CCO-CYTOSOL)
   Genes: PfusFM041S146-1g12803

3. no name ENZRXN0-6155
   H2O + cyclic-AMP → H+ + AMP  (CCO-CYTOSOL)
   Genes: PfusFM041S032-2g06068

4. no name ENZRXN-19615
   H2O + ADP ⇌ AMP + phosphate + H+  (CCO-CYTOSOL)
   Genes: PfusFM041S109-1g11690

5. no name RXN-14120
   ATP + IDP ⇌ ADP + ITP  (CCO-CYTOSOL)
   Genes: PfusFM041S053-1g08326

6. no name ENZRXN0-7315
   ITP + H2O ⇌ H+ + IMP + diphosphate  (CCO-CYTOSOL)
   Genes: PfusFM041S008-1g02084 or PfusFM041S011-4g02771

7. no name RXN0-385
   H2O + dGTP → H+ + dGMP + diphosphate  (CCO-CYTOSOL)
   Genes: PfusFM041S008-1g02084 or PfusFM041S011-4g02771

8. no name GUANYLCYC-RXN
   GTP ⇌ cyclic-GMP + diphosphate  (CCO-CYTOSOL)
   Genes: PfusFM041S146-1g12803

9. no name _35-CYCLIC-GMP-PHOSPHODIESTERASE-RXN
   H2O + cyclic-GMP → H+ + GMP  (CCO-CYTOSOL)
   Genes: PfusFM041S032-2g06068

10. no name ENZRXN-21414
   GDP + H2O ⇌ H+ + phosphate + GMP  (CCO-CYTOSOL)
   Genes: PfusFM041S017-2g03757

11. no name RXN0-1061
   ATP + an unfolded protein + H2O ⇌ ADP + phosphate + a protein + H+  (CCO-CYTOSOL)
   Genes: PfusFM041S013-2g03089

12. no name ENZRXN-18868
   H2O + a purine ribonucleoside → a purine base + D-ribofuranose  (CCO-CYTOSOL)
   Genes: PfusFM041S035-2g06416

13. no name _3.1.4.17-RXN
   H2O + a nucleoside cyclic 3',5'-monophosphate → H+ + a nucleoside 5'-monophosphate  (CCO-CYTOSOL)
   Genes: PfusFM041S071-1g09683

14. no name ENZRXN0-8123
   ATP + H2O + wound RNA ⇌ phosphate + ADP + an unwound RNA + H+  (CCO-CYTOSOL)
   Genes: PfusFM041S001-2g00417 or PfusFM041S023-2g04706 or PfusFM041S032-2g06087 or PfusFM041S045-1g07552 or PfusFM041S057-1g08634 or PfusFM041S066-2g09342 or PfusFM041S070-1g09657 or PfusFM041S077-1g10110 or PfusFM041S096-1g11118 or PfusFM041S112-1g11806 or PfusFM041S148-1g12851

Subsystem: Purine metabolism